Clusters of the STRING functional association network
Organism: Lupinus angustifolius

Mixed, incl. Phenylacetic acid degradation-related domain, and Transmembrane protein At4g13530-like: TanjilG_28265, TanjilG_06316, TanjilG_16862, TanjilG_00003, TanjilG_26004, TanjilG_03878, TanjilG_07715
Saccharopine dehydrogenase NADP binding domain, and Thioesterase superfamily: TanjilG_14596, TanjilG_21122, TanjilG_21739, TanjilG_11866, TanjilG_28868, TanjilG_28867, TanjilG_03980
Mixed, incl. Root UVB sensitive family, and Potato inhibitor I family: TanjilG_00090, TanjilG_02408, TanjilG_01642, TanjilG_08849, TanjilG_12339, TanjilG_17289, TanjilG_10339, TanjilG_03934, TanjilG_26935, TanjilG_26929, TanjilG_04402, TanjilG_13175
Mixed, incl. Potato inhibitor I family, and Organ specific protein: TanjilG_01642, TanjilG_12339, TanjilG_17289, TanjilG_03934, TanjilG_26935, TanjilG_26929
Root UVB sensitive family, and PLAC8 family: TanjilG_00090, TanjilG_02408, TanjilG_08849, TanjilG_10339, TanjilG_04402, TanjilG_13175
Mixed, incl. PTK6 Regulates RHO GTPases, RAS GTPase and MAP kinases, and Tubulin complex assembly: TanjilG_07653, TanjilG_13791, TanjilG_24861, TanjilG_16232, TanjilG_17700, TanjilG_12046, TanjilG_06126, TanjilG_15232, TanjilG_31022, TanjilG_08075, TanjilG_20579, TanjilG_14127, TanjilG_06465, TanjilG_27221, TanjilG_24435, TanjilG_21982, TanjilG_31385, TanjilG_29989, TanjilG_17894, TanjilG_00886, TanjilG_27133, TanjilG_28839, TanjilG_23409, TanjilG_23486, TanjilG_10195, TanjilG_03061, TanjilG_32264, TanjilG_15905, TanjilG_27740, TanjilG_27745, TanjilG_24650, TanjilG_31791, TanjilG_13396, TanjilG_09483
Mixed, incl. PTK6 Regulates RHO GTPases, RAS GTPase and MAP kinases, and Tubulin complex assembly: TanjilG_07653, TanjilG_13791, TanjilG_24861, TanjilG_16232, TanjilG_17700, TanjilG_12046, TanjilG_06126, TanjilG_08075, TanjilG_14127, TanjilG_27221, TanjilG_21982, TanjilG_31385, TanjilG_29989, TanjilG_17894, TanjilG_00886, TanjilG_27133, TanjilG_10195, TanjilG_03061, TanjilG_32264, TanjilG_27740, TanjilG_27745, TanjilG_24650, TanjilG_31791, TanjilG_13396, TanjilG_09483
Mixed, incl. Tubulin complex assembly, and SNARE associated Golgi protein: TanjilG_07653, TanjilG_13791, TanjilG_12046, TanjilG_06126, TanjilG_27221, TanjilG_21982, TanjilG_31385, TanjilG_17894, TanjilG_00886, TanjilG_27133, TanjilG_32264, TanjilG_24650, TanjilG_31791, TanjilG_13396, TanjilG_09483
Mixed, incl. SNARE associated Golgi protein: TanjilG_27221, TanjilG_21982, TanjilG_31385, TanjilG_00886, TanjilG_32264, TanjilG_13396
Tubulin complex assembly: TanjilG_07653, TanjilG_12046, TanjilG_17894, TanjilG_24650, TanjilG_31791
PTK6 Regulates RHO GTPases, RAS GTPase and MAP kinases: TanjilG_24861, TanjilG_16232, TanjilG_17700, TanjilG_08075, TanjilG_14127, TanjilG_29989, TanjilG_10195, TanjilG_03061, TanjilG_27740, TanjilG_27745
Primary miRNA binding, and PTK6 Regulates RHO GTPases, RAS GTPase and MAP kinases: TanjilG_24861, TanjilG_08075, TanjilG_14127, TanjilG_29989, TanjilG_03061
Cytochrome complex, and Cytochrome c, class IA/ IB: TanjilG_01058, TanjilG_00359, TanjilG_00129, TanjilG_02934, TanjilG_14285, TanjilG_14896, TanjilG_04922, TanjilG_31136, TanjilG_17976, TanjilG_23975, TanjilG_15815, TanjilG_17707, TanjilG_13628, TanjilG_08329, TanjilG_22939, TanjilG_15319, TanjilG_17539, TanjilG_07273, TanjilG_13995, TanjilG_14576, TanjilG_30832, TanjilG_13942, TanjilG_27372, TanjilG_18147, TanjilG_32026, TanjilG_27274, TanjilG_32484, TanjilG_12877, TanjilG_31160, TanjilG_00938, TanjilG_05661, TanjilG_22143, TanjilG_09277, TanjilG_26170, TanjilG_30122, TanjilG_05212, TanjilG_05994, TanjilG_28167, TanjilG_22741, TanjilG_32713, TanjilG_28053, TanjilG_06037, TanjilG_06082, TanjilG_07962, TanjilG_04372, TanjilG_31492, TanjilG_19614
Mixed, incl. TLC domain-containing protein 5, and LysM and putative peptidoglycan-binding domain-containing protein 1-4: TanjilG_15232, TanjilG_31022, TanjilG_20579, TanjilG_24435, TanjilG_23409
Zinc-binding domain present in Lin-11, Isl-1, Mec-3., and PPPDE peptidase domain: TanjilG_07644, TanjilG_23702, TanjilG_18001, TanjilG_12773, TanjilG_21110, TanjilG_18240, TanjilG_15769, TanjilG_08450, TanjilG_15347, TanjilG_19891, TanjilG_15770, TanjilG_24507, TanjilG_23815, TanjilG_09789, TanjilG_21345
Zinc-binding domain present in Lin-11, Isl-1, Mec-3.: TanjilG_07644, TanjilG_23702, TanjilG_15769, TanjilG_15347, TanjilG_15770
Mixed, incl. PPPDE peptidase domain, and Zinc-binding domain present in Lin-11, Isl-1, Mec-3.: TanjilG_18001, TanjilG_12773, TanjilG_18240, TanjilG_08450, TanjilG_19891, TanjilG_23815, TanjilG_21345
Cytochrome complex, and Cytochrome c, class IA/ IB: TanjilG_01058, TanjilG_00359, TanjilG_14285, TanjilG_14896, TanjilG_04922, TanjilG_31136, TanjilG_17976, TanjilG_23975, TanjilG_15815, TanjilG_13628, TanjilG_08329, TanjilG_22939, TanjilG_15319, TanjilG_17539, TanjilG_07273, TanjilG_13995, TanjilG_14576, TanjilG_30832, TanjilG_13942, TanjilG_27372, TanjilG_32026, TanjilG_27274, TanjilG_32484, TanjilG_12877, TanjilG_31160, TanjilG_00938, TanjilG_05661, TanjilG_22143, TanjilG_09277, TanjilG_26170, TanjilG_30122, TanjilG_05212, TanjilG_05994, TanjilG_28167, TanjilG_22741, TanjilG_28053, TanjilG_06037, TanjilG_06082, TanjilG_07962, TanjilG_04372, TanjilG_31492, TanjilG_19614
Mixed, incl. Conserved hypothetical protein CHP02058, and Photosynthetic electron transport in photosystem I: TanjilG_11537, TanjilG_11869, TanjilG_05702, TanjilG_07026, TanjilG_27899
Cytochrome complex, and Cytochrome c, class IA/ IB: TanjilG_01058, TanjilG_00359, TanjilG_14285, TanjilG_14896, TanjilG_31136, TanjilG_17976, TanjilG_23975, TanjilG_15815, TanjilG_13628, TanjilG_22939, TanjilG_15319, TanjilG_17539, TanjilG_07273, TanjilG_13995, TanjilG_14576, TanjilG_30832, TanjilG_13942, TanjilG_27372, TanjilG_27274, TanjilG_32484, TanjilG_12877, TanjilG_31160, TanjilG_05661, TanjilG_22143, TanjilG_09277, TanjilG_26170, TanjilG_30122, TanjilG_05212, TanjilG_05994, TanjilG_28167, TanjilG_22741, TanjilG_28053, TanjilG_06037, TanjilG_06082, TanjilG_07962, TanjilG_19614
Protein of unknown function (DUF502), and Phosphoinositide-specific phospholipase C, efhand-like: TanjilG_31916, TanjilG_21166, TanjilG_09527, TanjilG_00662, TanjilG_05884
Cytochrome complex: TanjilG_01058, TanjilG_00359, TanjilG_14285, TanjilG_14896, TanjilG_31136, TanjilG_23975, TanjilG_13628, TanjilG_07273, TanjilG_13995, TanjilG_14576, TanjilG_13942, TanjilG_27274, TanjilG_32484, TanjilG_12877, TanjilG_31160, TanjilG_05661, TanjilG_22143, TanjilG_09277, TanjilG_30122, TanjilG_05212, TanjilG_22741, TanjilG_28053, TanjilG_06082, TanjilG_07962, TanjilG_19614
Proton-dependent oligopeptide transporter family: TanjilG_19365, TanjilG_19366, TanjilG_02956, TanjilG_00097, TanjilG_25886, TanjilG_10251, TanjilG_12742, TanjilG_21663, TanjilG_20952, TanjilG_08261, TanjilG_20974, TanjilG_24158, TanjilG_14478, TanjilG_08260, TanjilG_26661, TanjilG_26665, TanjilG_08381, TanjilG_14452, TanjilG_29992, TanjilG_20852, TanjilG_12104, TanjilG_15364, TanjilG_01796, TanjilG_21123, TanjilG_23910, TanjilG_21061, TanjilG_14479, TanjilG_21138, TanjilG_19224, TanjilG_01187, TanjilG_31938, TanjilG_14346, TanjilG_28398, TanjilG_31637, TanjilG_31939, TanjilG_11108, TanjilG_06373, TanjilG_21167, TanjilG_05624, TanjilG_23832, TanjilG_32368, TanjilG_26348, TanjilG_10388, TanjilG_09684, TanjilG_09683, TanjilG_10470, TanjilG_29618, TanjilG_30084, TanjilG_08614, TanjilG_08613, TanjilG_23695, TanjilG_03416, TanjilG_01284, TanjilG_32747, TanjilG_31816, TanjilG_25368, TanjilG_25295, TanjilG_25350
Proton-dependent oligopeptide transporter family: TanjilG_19365, TanjilG_19366, TanjilG_02956, TanjilG_00097, TanjilG_25886, TanjilG_10251, TanjilG_12742, TanjilG_21663, TanjilG_20952, TanjilG_08261, TanjilG_20974, TanjilG_24158, TanjilG_14478, TanjilG_26661, TanjilG_26665, TanjilG_08381, TanjilG_14452, TanjilG_29992, TanjilG_20852, TanjilG_12104, TanjilG_15364, TanjilG_01796, TanjilG_21123, TanjilG_23910, TanjilG_21061, TanjilG_21138, TanjilG_19224, TanjilG_01187, TanjilG_31938, TanjilG_14346, TanjilG_28398, TanjilG_31637, TanjilG_31939, TanjilG_11108, TanjilG_06373, TanjilG_21167, TanjilG_05624, TanjilG_23832, TanjilG_26348, TanjilG_10388, TanjilG_09684, TanjilG_10470, TanjilG_29618, TanjilG_30084, TanjilG_08614, TanjilG_08613, TanjilG_23695, TanjilG_03416, TanjilG_01284, TanjilG_32747, TanjilG_31816, TanjilG_25295, TanjilG_25350
Cytochrome complex: TanjilG_01058, TanjilG_00359, TanjilG_14285, TanjilG_23975, TanjilG_13628, TanjilG_07273, TanjilG_13995, TanjilG_14576, TanjilG_27274, TanjilG_32484, TanjilG_05661, TanjilG_22143, TanjilG_09277, TanjilG_30122, TanjilG_05212, TanjilG_22741, TanjilG_28053, TanjilG_06082, TanjilG_07962, TanjilG_19614
Proton-dependent oligopeptide transporter family: TanjilG_19365, TanjilG_19366, TanjilG_02956, TanjilG_00097, TanjilG_25886, TanjilG_10251, TanjilG_12742, TanjilG_21663, TanjilG_20952, TanjilG_20974, TanjilG_24158, TanjilG_14478, TanjilG_26661, TanjilG_26665, TanjilG_08381, TanjilG_29992, TanjilG_20852, TanjilG_15364, TanjilG_01796, TanjilG_21123, TanjilG_23910, TanjilG_21061, TanjilG_21138, TanjilG_19224, TanjilG_31938, TanjilG_14346, TanjilG_28398, TanjilG_31637, TanjilG_31939, TanjilG_11108, TanjilG_06373, TanjilG_21167, TanjilG_05624, TanjilG_23832, TanjilG_26348, TanjilG_10388, TanjilG_10470, TanjilG_29618, TanjilG_30084, TanjilG_08614, TanjilG_08613, TanjilG_23695, TanjilG_03416, TanjilG_01284, TanjilG_32747, TanjilG_31816, TanjilG_25295, TanjilG_25350
Proton-dependent oligopeptide transporter family: TanjilG_02956, TanjilG_00097, TanjilG_25886, TanjilG_10251, TanjilG_12742, TanjilG_21663, TanjilG_20952, TanjilG_20974, TanjilG_24158, TanjilG_14478, TanjilG_26661, TanjilG_26665, TanjilG_08381, TanjilG_29992, TanjilG_20852, TanjilG_15364, TanjilG_21123, TanjilG_23910, TanjilG_21138, TanjilG_31938, TanjilG_14346, TanjilG_28398, TanjilG_31637, TanjilG_31939, TanjilG_11108, TanjilG_06373, TanjilG_21167, TanjilG_05624, TanjilG_23832, TanjilG_26348, TanjilG_10388, TanjilG_10470, TanjilG_29618, TanjilG_30084, TanjilG_08614, TanjilG_08613, TanjilG_23695, TanjilG_03416, TanjilG_32747, TanjilG_31816, TanjilG_25295, TanjilG_25350
Proton-dependent oligopeptide transporter family: TanjilG_00097, TanjilG_10251, TanjilG_12742, TanjilG_21663, TanjilG_24158, TanjilG_14478, TanjilG_26661, TanjilG_26665, TanjilG_08381, TanjilG_29992, TanjilG_20852, TanjilG_15364, TanjilG_21123, TanjilG_21138, TanjilG_31938, TanjilG_14346, TanjilG_28398, TanjilG_31939, TanjilG_11108, TanjilG_06373, TanjilG_05624, TanjilG_23832, TanjilG_26348, TanjilG_10470, TanjilG_29618, TanjilG_30084, TanjilG_08614, TanjilG_08613, TanjilG_23695, TanjilG_03416, TanjilG_32747, TanjilG_31816, TanjilG_25295, TanjilG_25350
POT family: TanjilG_10251, TanjilG_12742, TanjilG_21663, TanjilG_14478, TanjilG_26661, TanjilG_29992, TanjilG_20852, TanjilG_15364, TanjilG_21123, TanjilG_21138, TanjilG_31938, TanjilG_28398, TanjilG_31939, TanjilG_11108, TanjilG_06373, TanjilG_05624, TanjilG_26348, TanjilG_10470, TanjilG_29618, TanjilG_30084, TanjilG_08614, TanjilG_32747
POT family: TanjilG_10251, TanjilG_21663, TanjilG_26661, TanjilG_20852, TanjilG_15364, TanjilG_21138, TanjilG_28398, TanjilG_26348, TanjilG_29618, TanjilG_08614, TanjilG_32747
POT family: TanjilG_10251, TanjilG_21663, TanjilG_20852, TanjilG_15364, TanjilG_29618, TanjilG_32747
Respiratory chain complex III, and Mitochondrial electron transport, cytochrome c to oxygen: TanjilG_01058, TanjilG_00359, TanjilG_14285, TanjilG_23975, TanjilG_13628, TanjilG_07273, TanjilG_13995, TanjilG_14576, TanjilG_32484, TanjilG_05661, TanjilG_22143, TanjilG_30122, TanjilG_05212, TanjilG_22741, TanjilG_06082
Phloem loading, and POT family: TanjilG_26661, TanjilG_21138, TanjilG_28398, TanjilG_26348, TanjilG_08614
Mixed, incl. Nitrate transmembrane transport, and Dipeptide transport: TanjilG_12742, TanjilG_14478, TanjilG_29992, TanjilG_21123, TanjilG_31938, TanjilG_31939, TanjilG_11108, TanjilG_06373, TanjilG_05624, TanjilG_10470, TanjilG_30084
Dipeptide transport, and Nitrate transmembrane transport: TanjilG_29992, TanjilG_21123, TanjilG_31938, TanjilG_31939, TanjilG_11108, TanjilG_06373
POT family: TanjilG_12742, TanjilG_14478, TanjilG_05624, TanjilG_10470, TanjilG_30084
Cytochrome c1, and Di-haem cytochrome, transmembrane: TanjilG_01058, TanjilG_13628, TanjilG_13995, TanjilG_05212, TanjilG_22741
Mixed, incl. Divergent PAP2 family, and NRT1/PTR family: TanjilG_00097, TanjilG_24158, TanjilG_26665, TanjilG_08381, TanjilG_14346, TanjilG_23832, TanjilG_08613, TanjilG_23695, TanjilG_03416, TanjilG_31816, TanjilG_25295, TanjilG_25350
Divergent PAP2 family, and FtsJ-like methyltransferase: TanjilG_24158, TanjilG_08381, TanjilG_14346, TanjilG_23695, TanjilG_03416, TanjilG_25295
Mixed, incl. Major pollen allergen Lol pI, and PTR2 family proton/oligopeptide symporter, conserved site: TanjilG_20952, TanjilG_20974, TanjilG_23910, TanjilG_31637, TanjilG_21167
